EMBL GEMs Sphingobium faniae CGMCC 1 7749: Tyrosine metabolism
Organism: Sphingobium faniae CGMCC 1 7749
7 reactions and 6 genes.
The model file names no subsystems; reactions are grouped by the subsystem or pathway that their identifiers have in BiGG, VMH, KEGG or MetaCyc, so a group may be only a fragment of its pathway.

reaction | equation | compartment | EC | gene rule | PMID
34HPPOR: 4 Hydroxyphenylpyruvateoxygen oxidoreductase | 3-(4-Hydroxyphenyl)pyruvate + O2 => CO2 + Homogentisate | cytosol | 1.13.11.27 | WP_092955989.1 | -
HGNTOR: Homogentisateoxygen 1 2 oxidoreductase  decyclizing | O2 + Homogentisate => H+ + 4 Maleylacetoacetate | cytosol | 1.13.11.5 | - | -
MACACI: Maleylacetoacetate isomerase | 4 Maleylacetoacetate => 4 Fumarylacetoacetate | cytosol | 5.2.1.2 | WP_092956846.1 | -
FUMAC: Fumarylacetoacetase | H2O + 4 Fumarylacetoacetate => Acetoacetate + Fumarate + H+ | cytosol | 3.7.1.2 | WP_092956843.1 | -
4C2HM6SADH: 4 carboxy 2 hydroxymuconate 6 semialdehyde dehydrogenase | H2O + NAD+ + 2-Hydroxy-5-carboxymethylmuconate-Semialdehyde => 2 H+ + NADH + 5-Carboxymethyl-2-hydroxymuconate | cytosol | 1.2.1.60 | - | -
HHDDI: 2-hydroxyhepta-2,4-diene-1,7-dioate isomerase | 2-Hydroxyhepta-2-4-dienedioate <=> 2-Oxohept-3-ene-1,7-dioate | cytosol | - | WP_092954466.1 or WP_092960422.1 | -
OHEDH: 2-oxo-hept-3-ene-1,7-dioate hydratase | H2O + 2-Oxohept-3-ene-1,7-dioate => 2,4-Dihydroxyhept-2-enedioate | cytosol | 4.2.1.- | WP_092959712.1 | -